Pathway: Monobactam biosynthesis - Candidatus Pelagibacter giovannonii
KEGG pathway peg00261
Organism: Candidatus Pelagibacter giovannonii (Prokaryotes > Bacteria > Alphaproteobacteria > Pelagibacter)
Projected from a reference pathway through KEGG orthologs, so not all of it need apply to this organism.
Class: Metabolism > Biosynthesis of other secondary metabolites

## Reactions
- L-Aspartate => 4-Phospho-L-aspartate. ATP + L-Aspartate <=> ADP + 4-Phospho-L-aspartate (R00480, EC 2.7.2.4). Catalysed by aspartate kinase: E5R92_03595.
- Pyruvate + L-Aspartate 4-semialdehyde => (2S,4S)-4-Hydroxy-2,3,4,5-tetrahydrodipicolinate. L-Aspartate 4-semialdehyde + Pyruvate <=> (2S,4S)-4-Hydroxy-2,3,4,5-tetrahydrodipicolinate + H2O (R10147, EC 4.3.3.7). Catalysed by 4-hydroxy-tetrahydrodipicolinate synthase: E5R92_00735, E5R92_05435.
- (2S,4S)-4-Hydroxy-2,3,4,5-tetrahydrodipicolinate => 2,3,4,5-Tetrahydrodipicolinate. 2,3,4,5-Tetrahydrodipicolinate + NAD+ + H2O <=> (2S,4S)-4-Hydroxy-2,3,4,5-tetrahydrodipicolinate + NADH + H+ (R04198, EC 1.17.1.8). Catalysed by 4-hydroxy-tetrahydrodipicolinate reductase: E5R92_04475.
- (2S,4S)-4-Hydroxy-2,3,4,5-tetrahydrodipicolinate => 2,3,4,5-Tetrahydrodipicolinate. 2,3,4,5-Tetrahydrodipicolinate + NADP+ + H2O <=> (2S,4S)-4-Hydroxy-2,3,4,5-tetrahydrodipicolinate + NADPH + H+ (R04199, EC 1.17.1.8). Catalysed by 4-hydroxy-tetrahydrodipicolinate reductase: E5R92_04475.

## Other genes on the map
- E5R92_05095: aspartate-semialdehyde dehydrogenase [K00133; EC 1.2.1.11]
